Organism: Micromonas commoda
Source: MapMan bin assignment (PLAZA 5.0)

Replication host factor (1):
MCO13G069

Small GTPase (1):
MCO07G126

MapMan bin: External stimuli response > virus > tobamovirus multiplication
Identifier: 26.11.2
Parent bin: External stimuli response > virus
Child terms with annotated genes: External stimuli response > virus > tobamovirus multiplication > replication host factor (TOM1) (1); External stimuli response > virus > tobamovirus multiplication > small GTPase (ARL8) (1)
